Teichoic acid biosynthesis - Symbiopectobacterium purcellii
KEGG pathway sym00552
Organism: Symbiopectobacterium purcellii (Prokaryotes > Bacteria > Enterobacteria > Symbiopectobacterium)
The steps and any description are KEGG's general ones. This genome's genes are matched to them by orthology.
Class: Metabolism > Glycan biosynthesis and metabolism

[Reactions]
di-trans,poly-cis-Undecaprenyl diphosphate => di-trans,poly-cis-Undecaprenyl phosphate. di-trans,poly-cis-Undecaprenyl diphosphate + H2O <=> di-trans,poly-cis-Undecaprenyl phosphate + Orthophosphate (R05627, EC 3.6.1.27). Catalysed by undecaprenyl-diphosphatase: bacA (K6K13_17135).
D-Alanine + (DAG)1 (Glc)2 (GlcNAc)1 (Gro)2 (*)1 (P)2 => (Ala)1 (DAG)1 (Glc)2 (GlcNAc)1 (Gro)2 (*)1 (P)2. ATP + D-Alanine + G13185 <=> AMP + Diphosphate + G13186 (R12812, EC 6.1.1.13). Catalysed by D-alanine--poly(phosphoribitol) ligase subunit 1: K6K13_16450; membrane protein involved in D-alanine export: K6K13_16445; D-alanine transfer protein: K6K13_16440; D-alanine--poly(phosphoribitol) ligase subunit 2: K6K13_16455.
D-Alanine + (DAG)1 (Gal)2 (Glc)1 (Gro)2 (*)1 (P)2 => (Ala)1 (DAG)1 (Gal)2 (Glc)1 (Gro)2 (*)1 (P)2. ATP + D-Alanine + G13192 <=> AMP + Diphosphate + G13193 (R12904, EC 6.1.1.13). Catalysed by D-alanine--poly(phosphoribitol) ligase subunit 1: K6K13_16450; membrane protein involved in D-alanine export: K6K13_16445; D-alanine transfer protein: K6K13_16440; D-alanine--poly(phosphoribitol) ligase subunit 2: K6K13_16455.
UDP-N-acetyl-D-glucosamine + di-trans,poly-cis-Undecaprenyl phosphate => N-Acetyl-alpha-D-glucosaminyl-diphospho-ditrans,octacis-undecaprenol. UDP-N-acetyl-D-glucosamine + di-trans,poly-cis-Undecaprenyl phosphate <=> N-Acetyl-alpha-D-glucosaminyl-diphospho-ditrans,octacis-undecaprenol + UMP (R12859, EC 2.7.8.33). Catalysed by UDP-GlcNAc:undecaprenyl-phosphate/decaprenyl-phosphate GlcNAc-1-phosphate transferase: wecA (K6K13_22260), wecA (K6K13_06735).
D-Alanine + alpha-Glycosylated WTA => (Ala)1 (Glc)1 (GlcNAc)1 (Gro)2 (ManNAc)1 (*)1 (P)2 (PP-Und)1. ATP + D-Alanine + alpha-Glycosylated WTA <=> AMP + Diphosphate + G13180 (R12863, EC 6.1.1.13). Catalysed by D-alanine--poly(phosphoribitol) ligase subunit 1: K6K13_16450; membrane protein involved in D-alanine export: K6K13_16445; D-alanine transfer protein: K6K13_16440; D-alanine--poly(phosphoribitol) ligase subunit 2: K6K13_16455.
D-Alanine + beta-Glycosylated WTA => (Ala)1 (Glc)1 (GlcNAc)1 (Gro)1 (ManNAc)1 (Rib-ol)2 (*)1 (P)3 (PP-Und)1. ATP + D-Alanine + beta-Glycosylated WTA <=> AMP + Diphosphate + G13171 (R12867, EC 6.1.1.13). Catalysed by D-alanine--poly(phosphoribitol) ligase subunit 1: K6K13_16450; membrane protein involved in D-alanine export: K6K13_16445; D-alanine transfer protein: K6K13_16440; D-alanine--poly(phosphoribitol) ligase subunit 2: K6K13_16455.
D-Alanine + alpha-O-GlcNAcylated WTA => (Ala)1 (GlcNAc)2 (Gro)2 (ManNAc)1 (Rib-ol)1 (*)1 (P)3 (PP-Und)1. ATP + D-Alanine + alpha-O-GlcNAcylated WTA <=> AMP + Diphosphate + G13175 (R12871, EC 6.1.1.13). Catalysed by D-alanine--poly(phosphoribitol) ligase subunit 1: K6K13_16450; membrane protein involved in D-alanine export: K6K13_16445; D-alanine transfer protein: K6K13_16440; D-alanine--poly(phosphoribitol) ligase subunit 2: K6K13_16455.
D-Alanine + beta-O-GlcNAcylated WTA => (Ala)1 (GlcNAc)2 (Gro)2 (ManNAc)1 (Rib-ol)1 (*)1 (P)3 (PP-Und)1. ATP + D-Alanine + beta-O-GlcNAcylated WTA <=> AMP + Diphosphate + G13177 (R12873, EC 6.1.1.13). Catalysed by D-alanine--poly(phosphoribitol) ligase subunit 1: K6K13_16450; membrane protein involved in D-alanine export: K6K13_16445; D-alanine transfer protein: K6K13_16440; D-alanine--poly(phosphoribitol) ligase subunit 2: K6K13_16455.
D-Alanine + (GlcNAc)2 (Gro)2 (ManNAc)1 (Rib-ol)1 (*)1 (P)3 (PP-Und)1 => (Ala)1 (GlcNAc)2 (Gro)2 (ManNAc)1 (Rib-ol)1 (*)1 (P)3 (PP-Und)1. ATP + D-Alanine + G13178 <=> AMP + Diphosphate + G13179 (R12875, EC 6.1.1.13). Catalysed by D-alanine--poly(phosphoribitol) ligase subunit 1: K6K13_16450; membrane protein involved in D-alanine export: K6K13_16445; D-alanine transfer protein: K6K13_16440; D-alanine--poly(phosphoribitol) ligase subunit 2: K6K13_16455.
